Organism: Cannabis sativa Purple Kush
Source: Csativa_pkCyc enzyme list, placed on PMN pathways by enzyme name (computationally predicted pathway/genome database)

Reactions in order:
1. hν [cytosol] + 2 plastoquinone + 4 H+ [out] + 2 H2O [in] => 2 plastoquinol + 4 H+ [in] + dioxygen [in] (EC 1.10.3.9)
   enzyme: photosystem II, encoded by PK06693.1, PK22911.1, PK19151.1, PK01760.1, PK07372.1, PK14482.1, PK24810.1, PK11482.1, PK02040.1, PK25631.1, PK14558.1, PK29442.1, PK20613.1, PK02757.1, PK27680.1, PK03936.1, PK18089.1, PK08934.1
2. a plastoquinol + 2 oxidized plastocyanin [in] + 2 H+ [out] => a plastoquinone + 4 H+ [in] + 2 reduced plastocyanin [in] (EC 7.1.1.6)
   enzyme: plastoquinol-plastocyanin reductase, encoded by PK25488.1, PK05758.1, PK15361.1
3. hν [cytosol] + a reduced plastocyanin [in] + an oxidized ferredoxin [iron-sulfur] cluster [out] => an oxidized plastocyanin [in] + a reduced ferredoxin [iron-sulfur] cluster [out] (EC 1.97.1.12)
   enzyme: photosystem I, encoded by PK21104.1, PK07289.1, PK22690.1, PK27336.1, PK17456.1, PK28470.1, PK15555.1, PK28282.1, PK02779.1, PK13054.1, PK26833.1, PK23180.1, PK12567.1
4. NADP+ [out] + H+ [out] + 2 reduced ferredoxin [iron-sulfur] cluster [out] <=> 2 oxidized ferredoxin [iron-sulfur] cluster [out] + NADPH [out] (EC 1.18.1.2)
   enzyme: ferredoxin-NADP+ reductase, encoded by PK27934.1, PK12107.1, PK11813.1
5. glycerone phosphate + D-glyceraldehyde 3-phosphate <=> β-D-fructofuranose 1,6-bisphosphate (EC 4.1.2.13)
   enzyme: fructose-bisphosphate aldolase, encoded by PK01589.1, PK03734.1, PK29479.1, PK28645.1, PK15489.1
   follows step 13
6. β-D-fructofuranose 1,6-bisphosphate + H2O => β-D-fructofuranose 6-phosphate + phosphate (EC 3.1.3.11; location: periplasm (sensu Gram-negative Bacteria), cytosol)
   enzyme: fructose-1,6-bisphosphatase, encoded by PK09371.1, PK17482.1, PK24784.1, PK13859.1, PK14922.1
7. β-D-fructofuranose 6-phosphate + D-glyceraldehyde 3-phosphate <=> D-erythrose 4-phosphate + D-xylulose 5-phosphate (EC 2.2.1.1)
   enzyme: transketolase, encoded by PK08374.1, PK16829.1, PK27726.1
8. D-xylulose 5-phosphate <=> D-ribulose 5-phosphate (EC 5.1.3.1)
   enzyme: ribulose-phosphate 3-epimerase, encoded by PK14877.1, PK19397.1
   follows step 16
9. D-ribulose 5-phosphate + ATP => H+ + D-ribulose-1,5-bisphosphate + ADP (EC 2.7.1.19)
   enzyme: phosphoribulokinase, encoded by PK08893.1, PK04784.1, PK21472.1
   follows step 17
10. D-ribulose-1,5-bisphosphate + CO2 + H2O => 2 3-phospho-D-glycerate + 2 H+ (EC 4.1.1.39)
   enzyme: ribulose bisphosphate carboxylase, encoded by PK08005.1, PK03199.1, PK24382.1, PK04454.1
11. 3-phospho-D-glycerate + ATP <=> 3-phospho-D-glyceroyl phosphate + ADP (EC 2.7.2.3)
   enzyme: phosphoglycerate kinase, encoded by PK06000.1, PK10276.1, PK13776.1, PK27576.1, PK15070.1
12. 3-phospho-D-glyceroyl phosphate + NADPH + H+ => D-glyceraldehyde 3-phosphate + phosphate + NADP+ (EC 1.2.1.13)
   enzyme: glyceraldehyde-3-phosphate dehydrogenase, encoded by PK04540.1, PK17283.1, PK15529.1, PK14614.1, PK00081.1, PK07061.1, PK12483.1, PK29480.1, PK00344.1, PK10796.1, PK21727.1, PK07287.1
13. D-glyceraldehyde 3-phosphate <=> glycerone phosphate (EC 5.3.1.1)
   enzyme: triose-phosphate isomerase, encoded by PK01677.1, PK09041.1
14. D-sedoheptulose 1,7-bisphosphate <=> glycerone phosphate + D-erythrose 4-phosphate (EC 4.1.2.13)
   no enzyme is linked to this step in the database
15. H2O + D-sedoheptulose 1,7-bisphosphate => D-sedoheptulose 7-phosphate + phosphate (EC 3.1.3.37)
   enzyme: sedoheptulose bisphosphatase, encoded by PK09772.1, PK02966.1
16. D-sedoheptulose 7-phosphate + D-glyceraldehyde 3-phosphate <=> D-ribose 5-phosphate + D-xylulose 5-phosphate (EC 2.2.1.1)
   enzyme: transketolase, encoded by PK08374.1, PK16829.1, PK27726.1
17. D-ribose 5-phosphate <=> D-ribulose 5-phosphate (EC 5.3.1.6)
   enzyme: ribose-5-phosphate isomerase, encoded by PK02925.1, PK07536.1, PK10404.1, PK06929.1

Genes (84): PK06693.1, PK22911.1, PK19151.1, PK01760.1, PK07372.1, PK14482.1, PK24810.1, PK11482.1, PK02040.1, PK25631.1, PK14558.1, PK29442.1, PK20613.1, PK02757.1, PK27680.1, PK03936.1, PK18089.1, PK08934.1, PK25488.1, PK05758.1, PK15361.1, PK21104.1, PK07289.1, PK22690.1, PK27336.1, PK17456.1, PK28470.1, PK15555.1, PK28282.1, PK02779.1, PK13054.1, PK26833.1, PK23180.1, PK12567.1, PK27934.1, PK12107.1, PK11813.1, PK01589.1, PK03734.1, PK29479.1, PK28645.1, PK15489.1, PK09371.1, PK17482.1, PK24784.1, PK13859.1, PK14922.1, PK08374.1, PK16829.1, PK27726.1, PK14877.1, PK19397.1, PK08893.1, PK04784.1, PK21472.1, PK08005.1, PK03199.1, PK24382.1, PK04454.1, PK06000.1, PK10276.1, PK13776.1, PK27576.1, PK15070.1, PK04540.1, PK17283.1, PK15529.1, PK14614.1, PK00081.1, PK07061.1, PK12483.1, PK29480.1, PK00344.1, PK10796.1, PK21727.1, PK07287.1, PK01677.1, PK09041.1, PK09772.1, PK02966.1, PK02925.1, PK07536.1, PK10404.1, PK06929.1

This is the pathway oxygenic photosynthesis

Identifier: PHOTOALL-PWY
Synonyms: C3 photosynthesis
Pathway class: Photosynthesis
Sub-pathways: Calvin-Benson-Bassham cycle; photosynthesis light reactions
Linked pathways: CO2 -> CO2 input
Expected taxonomic range: Glaucocystophyceae; Haptophyceae; Rhizaria; stramenopiles; Cryptophyta; Euglenozoa; Rhodophyta; Cyanobacteriota; Viridiplantae

Summary (from the reference record of this pathway):
Photosynthesis is a process in which energy from sunlight is harvested and used to fix CO2 into carbohydrates. Photosynthesis occurrs in bacteria, algae, phytoplankton and higher plants. During photosynthesis the solar energy is trapped by light-harvesting complexes, and used to split a donor molecule, generating high potential electrons that are channeled to NADP+, forming NADPH, which can be used to reduce CO2.

In oxygenic photosynthesis the donor molecule is water, resulting in the release of molecular dioxygen. Some bacteria perform anoxygenic photosynthesis, in which different donor molecules are used for production of high potential electrons. An example are phototrophic sufur bacteria, which use sulfide, releasing molecular sulfur as a by-product.

Photosynthesis is divided into two general subprocesses: the "light reactions" and the "dark reactions". The light reactions comprise the trapping of sunlight, the production of NADPH and ATP, and the release of molecular dioxygen (see photosynthesis light reactions).

The dark reactions, better known as the Calvin-Benson-Bassham cycle, comprise of the use of NADPH and ATP to fix CO2 and produce carbohydrates.
